L-lysine biosynthesis via AAA pathway in [Torrubiella] hemipterigena

Class: Amino-acid biosynthesis. Proteins placed by automatic annotation (unreviewed entries).

Sub-pathway: L-alpha-aminoadipate from 2-oxoglutarate
Step 1 of 5: homocitrate synthase (EC 2.3.3.14). Genes: VHEMI07814 (A0A0A1T4Q9)
  acetyl-CoA + 2-oxoglutarate + H2O = (2R)-homocitrate + CoA + H(+) [RHEA:12929]
Step 3 of 5: homoaconitate hydratase (EC 4.2.1.36). Genes: VHEMI05907 (A0A0A1TI55)
  (2R,3S)-homoisocitrate = cis-homoaconitate + H2O [RHEA:15485]

Sub-pathway: L-lysine from L-alpha-aminoadipate (fungal route)
Step 1 of 3: L-aminoadipate-semialdehyde dehydrogenase (EC 1.2.1.31); L-2-aminoadipate reductase (EC 1.2.1.95). Genes: VHEMI02985 (A0A0A1T9I1)
  (S)-2-amino-6-oxohexanoate + NAD(+) + H2O = L-2-aminoadipate + NADH + 2 H(+) [RHEA:12308]
  (S)-2-amino-6-oxohexanoate + NADP(+) + H2O = L-2-aminoadipate + NADPH + 2 H(+) [RHEA:12304]
  (S)-2-amino-6-oxohexanoate + AMP + diphosphate + NADP(+) = L-2-aminoadipate + NADPH + ATP + H(+) [RHEA:46936]
Step 3 of 3: saccharopine dehydrogenase (NAD(+), L-lysine-forming) (EC 1.5.1.7). Genes: VHEMI10513 (A0A0A1TIX0)
  L-saccharopine + NAD(+) + H2O = L-lysine + 2-oxoglutarate + NADH + H(+) [RHEA:12440]
